A KEGG organism pathway
Organism: Rhizobium binae (Prokaryotes > Bacteria > Alphaproteobacteria > Rhizobium)
Genes are placed on KEGG's reference pathway by orthology. The organism may not use every step.

Reactions
* Daidzin => Daidzein. Daidzin + H2O <=> Daidzein + beta-D-Glucose (R13051, EC 3.2.1.21). Catalysed by beta-glucosidase: J2J99_23305; beta-glucosidase: J2J99_19310.
* Genistin => Genistein. Genistin + H2O <=> Genistein + beta-D-Glucose (R13052, EC 3.2.1.21). Catalysed by beta-glucosidase: J2J99_23305; beta-glucosidase: J2J99_19310.
* Isoquercitrin => Quercetin. Isoquercitrin + H2O <=> Quercetin + beta-D-Glucose (R13065, EC 3.2.1.21). Catalysed by beta-glucosidase: J2J99_23305; beta-glucosidase: J2J99_19310.
* Naringenin 7-O-beta-D-glucoside => Naringenin. Naringenin 7-O-beta-D-glucoside + H2O <=> Naringenin + beta-D-Glucose (R13081, EC 3.2.1.21). Catalysed by beta-glucosidase: J2J99_23305; beta-glucosidase: J2J99_19310.

Name of this pathway: Degradation of flavonoids - Rhizobium binae
KEGG pathway rbq00946
Class: Metabolism > Biosynthesis of other secondary metabolites
